# Lipid metabolism > lipid degradation > fatty acid degradation > alternative beta-oxidation > monofunctional enoyl-CoA hydratase

Organism: Actinidia chinensis
Source: MapMan bin assignment (PLAZA 5.0)

Genes assigned to this bin (2):
- Actinidia15473
- Actinidia17028

Identifier: 5.7.3.3.1
Parent bin: Lipid metabolism > lipid degradation > fatty acid degradation > alternative beta-oxidation
